Biotin biosynthesis in Nitrincola iocasae KXZD1103

Genome GCF_008727795.1 (Gammaproteobacteria); 6 of 8 orthologous groups present.

- UbiE, Ubiquinone/menaquinone biosynthesis C-methylase UbiE/MenG (COG2226): F5I99_RS03395 (WP_151053656.1, 268 aa), F5I99_RS09840 (WP_151055552.1, 258 aa), F5I99_RS14795 (WP_151057309.1, 280 aa), F5I99_RS16460 (WP_151057887.1, 252 aa), F5I99_RS17150 (WP_151058148.1, 196 aa)
- BioF, 7-keto-8-aminopelargonate synthetase (COG0156; EC 2.3.1.47): F5I99_RS03385 (WP_151053654.1, 390 aa)
  6-carboxyhexanoyl-[ACP] + L-alanine + H(+) = (8S)-8-amino-7-oxononanoate + holo-[ACP] + CO2
- BioA, Adenosylmethionine-8-amino-7-oxononanoate aminotransferase (COG0161; EC 2.6.1.62): F5I99_RS03325 (WP_151053643.1, 431 aa), F5I99_RS12585 (WP_151056516.1, 440 aa), F5I99_RS18475 (WP_151058614.1, 442 aa), F5I99_RS18505 (WP_151058626.1, 444 aa)
  (8S)-8-amino-7-oxononanoate + S-adenosyl-L-methionine = S-adenosyl-4-methylsulfanyl-2-oxobutanoate + (7R,8S)-7,8-diammoniononanoate
- BioD, Dethiobiotin synthetase (COG0132; EC 6.3.3.3): F5I99_RS03400 (WP_151053657.1, 227 aa)
  (7R,8S)-7,8-diammoniononanoate + CO2 + ATP = (4R,5S)-dethiobiotin + ADP + phosphate + 3 H(+)
- BioB, Biotin synthase (COG0502; EC 2.8.1.6): F5I99_RS03380 (WP_151053653.1, 352 aa)
  (4R,5S)-dethiobiotin + (sulfur carrier)-SH + 2 reduced [2Fe-2S]-[ferredoxin] + 2 S-adenosyl-L-methionine = (sulfur carrier)-H + biotin + 2 5'-deoxyadenosine + 2 L-methionine + 2 oxidized [2Fe-2S]-[ferredoxin]
- BirA2, Biotin-protein ligase (COG0340; EC 6.3.4.15): F5I99_RS01100 (WP_151053270.1, 322 aa)
  biotin + L-lysyl-[protein] + ATP = N(6)-biotinyl-L-lysyl-[protein] + AMP + diphosphate + H(+)
Not found in this genome: CypX (COG2124), BioW (COG1424)
